One subsystem of AGORA2 Staphylococcus lugdunensis ACS 027 V Sch2, a genome-scale metabolic model of Staphylococcus lugdunensis ACS 027 V Sch2, version 2.01: 15 reactions and 10 genes.

- Dextrin + 5 H2O → 6 D-glucose in the cytosol. Maltodextrin glucosidase (dextrin) (EC 3.2.1.20), encoded by WP_037553710.1.
- 2 Sucrose ⇌ 1F-beta-D-Fructosylsucrose + D-glucose in the cytosol. Sucrose:sucrose 1F-beta-D-fructosyltransferase, encoded by WP_002477938.1 or HMPREF9308_RS00290.
- H2O + Sucrose 6-phosphate → D-Fructose + D-Glucose 6-phosphate in the cytosol. beta-fructofuranosidase (EC 3.2.1.26), no gene assigned.
- 3-Phospho-D-glyceroyl phosphate + D-Glucose 1-phosphate → 3-Phospho-D-glycerate + Alpha-D-Glucose 1,6-bisphosphate in the cytosol. 3 phospho D glyceroyl phosphate alpha D glucose 1 phosphate 6 phosphotransferase, encoded by HMPREF9308_RS01350 or pfkA.
- 2 D-Glucose 1-phosphate + H+ → Alpha-D-Glucose 1,6-bisphosphate + D-glucose in the cytosol. D Glucose 1 phosphate D glucose 1 phosphate 6 phosphotransferase irreversible, encoded by WP_002479108.1.
- H2O + Isomaltose, Brachiose → 2 D-glucose in the cytosol. Isomaltose 6-alpha-D-glucanohydrolase (EC 3.2.1.10), encoded by WP_037553710.1.
- H2O + Maltose 6-phosphate → D-Glucose 6-phosphate + D-glucose in the cytosol. maltose-6-phosphate hydrolase (EC 3.2.1.122), no gene assigned.
- H2O + maltoheptaose → D-glucose + Maltohexaose in the cytosol. Maltodextrin glucosidase (maltoheptaose) (EC 3.2.1.1), encoded by WP_037553710.1.
- H2O + Maltohexaose → D-glucose + maltopentaose in the cytosol. Maltodextrin glucosidase (maltohexaose) (EC 3.2.1.1), encoded by WP_037553710.1.
- H2O + maltopentaose → D-glucose + Maltotetraose in the cytosol. Maltodextrin glucosidase (maltopentaose) (EC 3.2.1.1), encoded by WP_037553710.1.
- H2O + Maltotetraose → D-glucose + maltotriose in the cytosol. Maltodextrin glucosidase (maltotetraose) (EC 3.2.1.1), encoded by WP_037553710.1.
- H2O + maltotriose → D-glucose + Maltose in the cytosol. Maltodextrin Glucosidase (Maltotriose) (EC 3.2.1.20), encoded by WP_037553710.1.
- H2O + Maltose → 2 D-glucose in the cytosol. Alpha-Glucosidase (EC 3.2.1.20), encoded by WP_037553710.1 or HMPREF9308_RS02205.
- Acetyl-CoA + Maltose ⇌ Acetyl-maltose + CoA in the cytosol. maltose O-acetyltransferase (EC 2.3.1.79), encoded by HMPREF9308_RS05565 or WP_002478587.1.
- H2O + alpha,alpha-Trehalose 6-phosphate → D-Glucose 6-phosphate + D-glucose in the cytosol. trehalose-6-phosphate hydrolase (EC 3.2.1.93), encoded by HMPREF9308_RS10335.

Subsystem: Starch and sucrose metabolism